Organism: Butyrivibrio hungatei. Proteins placed by automatic annotation (unreviewed entries).

Sub-pathway: GDP-L-fucose from GDP-alpha-D-mannose
Step 2 of 2: GDP-L-fucose synthase (EC 1.1.1.271). Genes: fcl (bhn_I2440, A0A1D9P4Q5), fcl (SAMN02910451_01076, A0A1G5CDZ9)
  GDP-beta-L-fucose + NADP(+) = GDP-4-dehydro-alpha-D-rhamnose + NADPH + H(+) [RHEA:18885]

Pathway: GDP-L-fucose biosynthesis via de novo pathway (nucleotide-sugar biosynthesis) in Butyrivibrio hungatei.
